EMBL GEMs Aequorivita viscosa CGMCC 1 11023: Nitrogen metabolism
Organism: Aequorivita viscosa CGMCC 1 11023
5 reactions and 2 genes.
The model file names no subsystems; reactions are grouped by the subsystem or pathway that their identifiers have in BiGG, VMH, KEGG or MetaCyc, so a group may be only a fragment of its pathway.

reaction | equation | compartment | EC | gene rule | PMID
Allantoinase | Allantoin + H2O -> Allantoate + H+ | cytosol | 3.5.2.5 | WP_073220837.1 | -
GLYCL 2 | CO2 + 5,10-Methylenetetrahydrofolate + NADH + Ammonium -> Glycine + NAD+ + 5,6,7,8-Tetrahydrofolate | cytosol | 2.1.2.10 | WP_073219375.1 | -
Nitrate reductase (Ubiquinol-8) | Ubiquinol-8 [cytosol] + Nitrate [periplasm] -> Ubiquinone-8 [cytosol] + H2O [periplasm] + Nitrite [periplasm] | several | - | - | -
Nitrite Reductase (Ubiquinole-8, periplasm) | 3 Ubiquinol-8 [cytosol] + 2 H+ [periplasm] + Nitrite [periplasm] -> 3 Ubiquinone-8 [cytosol] + 2 H2O [periplasm] + Ammonium [periplasm] | several | - | - | -
Ureidoglycolate hydrolase | 2 H+ + H2O + (-)-Ureidoglycolate -> CO2 + Glyoxylate + 2 Ammonium | cytosol | 3.5.3.19 | - | -

Genes: WP_073220837.1, WP_073219375.1